(R)-pantothenate biosynthesis in Burkholderia singularis

Class: Cofactor biosynthesis. Proteins placed by automatic annotation (unreviewed entries).

Sub-pathway: (R)-pantoate from 3-methyl-2-oxobutanoate
Step 1 of 2: 3-methyl-2-oxobutanoate hydroxymethyltransferase (EC 2.1.2.11). Genes: panB (WS67_04505, A0A103E735)
  (6R)-5,10-methylene-5,6,7,8-tetrahydrofolate + 3-methyl-2-oxobutanoate + H2O = 2-dehydropantoate + (6S)-5,6,7,8-tetrahydrofolate [RHEA:11824]
Step 2 of 2: 2-dehydropantoate 2-reductase (EC 1.1.1.169). Genes: WS67_23290 (A0A118DLM5), WS67_18050 (A0A124P8M4), WS67_06215 (A0A124P9F5)
  (R)-pantoate + NADP(+) = 2-dehydropantoate + NADPH + H(+) [RHEA:16233]

Sub-pathway: beta-alanine from L-aspartate
Step 1 of 1: aspartate 1-decarboxylase (EC 4.1.1.11). Genes: panD (WS67_22740, A0A103DVT7)
  L-aspartate + H(+) = beta-alanine + CO2 [RHEA:19497]

Sub-pathway: (R)-pantothenate from (R)-pantoate and beta-alanine
Step 1 of 1: pantoate--beta-alanine ligase (AMP-forming) (EC 6.3.2.1). Genes: panC (WS67_22735, A0A103DVX2)
  (R)-pantoate + beta-alanine + ATP = (R)-pantothenate + AMP + diphosphate + H(+) [RHEA:10912]
